Organism: Asanoa hainanensis. Proteins placed by automatic annotation (unreviewed entries).

Other members. Genes: SAMN05421812_11582 (A0A239P8Q4)

Pathway: xylan degradation (glycan degradation) in Asanoa hainanensis.
